One subsystem of Gut microbiome atlas model msp_0311, a genome-scale metabolic model of unclassified Clostridiales 5 (metagenomic species pangenome msp_0311): 156 reactions.
The model file names no subsystems; reactions are grouped by the subsystem or pathway that their identifiers have in BiGG, VMH, KEGG or MetaCyc, so a group may be only a fragment of its pathway.

1. t_Cl
   Cl- [boundary] <=> Cl- [cytosol]

2. t_Sulfate
   Sulfate [boundary] <=> Sulfate [cytosol]

3. t_Cu2+
   Cu2+ [boundary] <=> Cu2+ [cytosol]

4. t_Mg
   Mg [boundary] <=> Mg [cytosol]

5. t_Ca2+
   Ca2+ [boundary] <=> Ca2+ [cytosol]

6. t_NH3
   NH3 [boundary] <=> NH3 [cytosol]

7. t_H2O
   H2O [boundary] <=> H2O [cytosol]

8. t_Biomass
   Biomass [boundary] <=> Biomass [cytosol]

9. t_Butyrate
   Butyrate [boundary] <=> Butyrate [cytosol]

10. t_D-Lactate
   D-Lactate [boundary] <=> D-Lactate [cytosol]

11. t_Ethanol
   Ethanol [boundary] <=> Ethanol [cytosol]

12. t_Formate
   Formate [boundary] <=> Formate [cytosol]

13. t_H2
   H2 [boundary] <=> H2 [cytosol]

14. t_Nitrite
   Nitrite [boundary] <=> Nitrite [cytosol]

15. t_Phosphate
   Phosphate [boundary] <=> Phosphate [cytosol]

16. t_Propionate
   Propionate [boundary] <=> Propionate [cytosol]

17. t_O2
   O2 [boundary] <=> O2 [cytosol]

18. t_D-Glucose
   D-Glucose [boundary] <=> D-Glucose [cytosol]

19. t_CO2
   CO2 [boundary] <=> CO2 [cytosol]

20. t_Acetate
   Acetate [boundary] <=> Acetate [cytosol]

21. t_Succinate
   Succinate [boundary] <=> Succinate [cytosol]

22. t_(S,S)-2,3-Butanediol
   (S,S)-2,3-Butanediol [boundary] <=> (S,S)-2,3-Butanediol [cytosol]

23. t_BDOH
   BDOH [boundary] <=> BDOH [cytosol]

24. t_H2S
   H2S [boundary] <=> H2S [cytosol]

25. t_Fe2
   Fe2+ [boundary] <=> Fe2+ [cytosol]

26. t_fe3
   fe3 [boundary] <=> fe3 [cytosol]

27. t_Acetaldehyde
   Acetaldehyde [boundary] <=> Acetaldehyde [cytosol]

28. t_Adenosine
   Adenosine [boundary] <=> Adenosine [cytosol]

29. t_AMP
   AMP [boundary] <=> AMP [cytosol]

30. t_Amylotriose
   Amylotriose [boundary] <=> Amylotriose [cytosol]

31. t_BIOT
   BIOT [boundary] <=> BIOT [cytosol]

32. t_Choline
   Choline [boundary] <=> Choline [cytosol]

33. t_Cytidine
   Cytidine [boundary] <=> Cytidine [cytosol]

34. t_Cytosine
   Cytosine [boundary] <=> Cytosine [cytosol]

35. t_DAlanine
   D-Alanine [boundary] <=> D-Alanine [cytosol]

36. t_Deoxyadenosine
   Deoxyadenosine [boundary] <=> Deoxyadenosine [cytosol]

37. t_Deoxycytidine
   Deoxycytidine [boundary] <=> Deoxycytidine [cytosol]

38. t_Deoxyguanosine
   Deoxyguanosine [boundary] <=> Deoxyguanosine [cytosol]

39. t_Deoxyinosine
   Deoxyinosine [boundary] <=> Deoxyinosine [cytosol]

40. t_Deoxyuridine
   Deoxyuridine [boundary] <=> Deoxyuridine [cytosol]

41. t_DRibose
   D-Ribose [boundary] <=> D-Ribose [cytosol]

42. t_DSerine
   D-Serine [boundary] <=> D-Serine [cytosol]

43. t_GLUM
   GLUM [boundary] <=> GLUM [cytosol]

44. t_Glycerol
   Glycerol [boundary] <=> Glycerol [cytosol]

45. t_GSH
   GSH [boundary] <=> GSH [cytosol]

46. t_Guanine
   Guanine [boundary] <=> Guanine [cytosol]

47. t_H2S2O3
   H2S2O3 [boundary] <=> H2S2O3 [cytosol]

48. t_Heme
   Heme [boundary] <=> Heme [cytosol]

49. t_Homocysteine
   Homocysteine [boundary] <=> Homocysteine [cytosol]

50. t_HYXN
   HYXN [boundary] <=> HYXN [cytosol]

51. t_Inosine
   Inosine [boundary] <=> Inosine [cytosol]

52. t_LACT
   LACT [boundary] <=> LACT [cytosol]

53. t_LAlanine
   L-Alanine [boundary] <=> L-Alanine [cytosol]

54. t_LArabinose
   L-Arabinose [boundary] <=> L-Arabinose [cytosol]

55. t_LArginine
   L-Arginine [boundary] <=> L-Arginine [cytosol]

56. t_LAsparagine
   L-Asparagine [boundary] <=> L-Asparagine [cytosol]

57. t_LAspartate
   L-Aspartate [boundary] <=> L-Aspartate [cytosol]

58. t_LCysteine
   L-Cysteine [boundary] <=> L-Cysteine [cytosol]

59. t_LGlutamate
   L-Glutamate [boundary] <=> L-Glutamate [cytosol]

60. t_LGlutamine
   L-Glutamine [boundary] <=> L-Glutamine [cytosol]

61. t_LHistidine
   L-Histidine [boundary] <=> L-Histidine [cytosol]

62. t_LInositol
   L-Inositol [boundary] <=> L-Inositol [cytosol]

63. t_LIsoleucine
   L-Isoleucine [boundary] <=> L-Isoleucine [cytosol]

64. t_LLeucine
   L-Leucine [boundary] <=> L-Leucine [cytosol]

65. t_LLysine
   L-Lysine [boundary] <=> L-Lysine [cytosol]

66. t_LMethionine
   L-Methionine [boundary] <=> L-Methionine [cytosol]

67. t_LPhenylalanine
   L-Phenylalanine [boundary] <=> L-Phenylalanine [cytosol]

68. t_LThreonine
   L-Threonine [boundary] <=> L-Threonine [cytosol]

69. t_LTryptophan
   L-Tryptophan [boundary] <=> L-Tryptophan [cytosol]

70. t_LTyrosine
   L-Tyrosine [boundary] <=> L-Tyrosine [cytosol]

71. t_LValine
   L-Valine [boundary] <=> L-Valine [cytosol]

72. t_Maltose
   Maltose [boundary] <=> Maltose [cytosol]

73. t_Niacin
   Niacin [boundary] <=> Niacin [cytosol]

74. t_Ornithine
   Ornithine [boundary] <=> Ornithine [cytosol]

75. t_PPi
   PPi [boundary] <=> PPi [cytosol]

76. t_Pyridoxol
   Pyridoxol [boundary] <=> Pyridoxol [cytosol]

77. t_XAN
   XAN [boundary] <=> XAN [cytosol]

78. t_(R)3Hydroxybutanoate
   (R)-3-Hydroxybutanoate [boundary] <=> (R)-3-Hydroxybutanoate [cytosol]

79. t_1,3Propanediol
   1,3-Propanediol [boundary] <=> 1,3-Propanediol [cytosol]

80. t_5Deoxyadenosine
   5'-Deoxyadenosine [boundary] <=> 5'-Deoxyadenosine [cytosol]

81. t_Acetoacetate
   Acetoacetate [boundary] <=> Acetoacetate [cytosol]

82. t_Citrate
   Citrate [boundary] <=> Citrate [cytosol]

83. t_CysGly
   Cys-Gly [boundary] <=> Cys-Gly [cytosol]

84. t_Glycine
   Glycine [boundary] <=> Glycine [cytosol]

85. t_Glycolaldehyde
   Glycolaldehyde [boundary] <=> Glycolaldehyde [cytosol]

86. t_LProline
   L-Proline [boundary] <=> L-Proline [cytosol]

87. t_Maltohexaose
   Maltohexaose [boundary] <=> Maltohexaose [cytosol]

88. t_Methanol
   Methanol [boundary] <=> Methanol [cytosol]

89. t_NAcetylDglucosamine
   N-Acetyl-D-glucosamine [boundary] <=> N-Acetyl-D-glucosamine [cytosol]

90. t_PM
   PM [boundary] <=> PM [cytosol]

91. t_Putrescine
   Putrescine [boundary] <=> Putrescine [cytosol]

92. t_Pyridoxal
   Pyridoxal [boundary] <=> Pyridoxal [cytosol]

93. t_Riboflavin
   Riboflavin [boundary] <=> Riboflavin [cytosol]

94. t_Sorbitol
   Sorbitol [boundary] <=> Sorbitol [cytosol]

95. t_Spermidine
   Spermidine [boundary] <=> Spermidine [cytosol]

96. t_Sucrose
   Sucrose [boundary] <=> Sucrose [cytosol]

97. t_Thiamin
   Thiamin [boundary] <=> Thiamin [cytosol]

98. t_Thymidine
   Thymidine [boundary] <=> Thymidine [cytosol]

99. t_TRHL
   TRHL [boundary] <=> TRHL [cytosol]

100. t_Uracil
   Uracil [boundary] <=> Uracil [cytosol]

101. t_Uridine
   Uridine [boundary] <=> Uridine [cytosol]

102. t_Mn2+
   Mn2+ [boundary] <=> Mn2+ [cytosol]

103. t_Formaldehyde
   Formaldehyde [boundary] <=> Formaldehyde [cytosol]

104. t_Fumarate
   Fumarate [boundary] <=> Fumarate [cytosol]

105. t_Oxidized glutathione
   Oxidized glutathione [boundary] <=> Oxidized glutathione [cytosol]

106. t_Adenine
   Adenine [boundary] <=> Adenine [cytosol]

107. t_Nicotinamide
   Nicotinamide [boundary] <=> Nicotinamide [cytosol]

108. t_4-Hydroxybenzoate
   4-Hydroxybenzoate [boundary] <=> 4-Hydroxybenzoate [cytosol]

109. t_Co2+
   Co2+ [boundary] <=> Co2+ [cytosol]

110. t_D-Glutamate
   D-Glutamate [boundary] <=> D-Glutamate [cytosol]

111. t_Nitrate
   Nitrate [boundary] <=> Nitrate [cytosol]

112. t_Chorismate
   Chorismate [boundary] <=> Chorismate [cytosol]

113. t_Folate
   Folate [boundary] <=> Folate [cytosol]

114. t_N-Acetyl-D-mannosamine
   N-Acetyl-D-mannosamine [boundary] <=> N-Acetyl-D-mannosamine [cytosol]

115. t_Siroheme
   Siroheme [boundary] <=> Siroheme [cytosol]

116. t_Menaquinone 7
   Menaquinone 7 [boundary] <=> Menaquinone 7 [cytosol]

117. NADH dehydrogenase (menaquinone-7 & 4 protons), EC 1.6.5.3
   NADH [cytosol] + 5 H+ [cytosol] + Menaquinone 7 [cytosol] => NAD [cytosol] + mql7 [cytosol] + 4 H+ [extracellularC]

118. NADH dehydrogenase (Menaquinone 7 & 2 protons)
   NADH [cytosol] + 3 H+ [cytosol] + Menaquinone 7 [cytosol] => NAD [cytosol] + mql7 [cytosol] + 2 H+ [extracellularC]

119. t_2-Demethylmenaquinone 8
   2-Demethylmenaquinone 8 [boundary] <=> 2-Demethylmenaquinone 8 [cytosol]

120. NADH dehydrogenase (demethylmenaquinone-8 & 3 protons) (periplasm), EC 1.6.5.3
   NADH [cytosol] + 2-Demethylmenaquinone 8 [cytosol] + H+ [extracellularC] => NAD [cytosol] + 2-Demethylmenaquinol 8 [cytosol]

121. NADH dehydrogenase (demethylmenaquinone-8 & 2.8 protons), EC 1.6.5.3
   NADH [cytosol] + 3.8 H+ [cytosol] + 2-Demethylmenaquinone 8 [cytosol] => NAD [cytosol] + 2-Demethylmenaquinol 8 [cytosol] + 2.8 H+ [extracellularC]

122. t_Menaquinone 8
   Menaquinone 8 [boundary] <=> Menaquinone 8 [cytosol]

123. NADH dehydrogenase (menaquinone-8 & 3 protons) (periplasm), EC 1.6.5.3
   NADH [cytosol] + 4 H+ [cytosol] + Menaquinone 8 [cytosol] => NAD [cytosol] + Menaquinol 8 [cytosol] + 3 H+ [extracellularC]

124. NADH dehydrogenase (menaquinone-8 & 2 protons), EC 1.6.5.3
   NADH [cytosol] + 3 H+ [cytosol] + Menaquinone 8 [cytosol] => NAD [cytosol] + Menaquinol 8 [cytosol] + 2 H+ [extracellularC]

125. t_Ubiquinone-8
   Ubiquinone-8 [boundary] <=> Ubiquinone-8 [cytosol]

126. t_2-Oxobutyrate
   2-Oxobutyrate [boundary] <=> 2-Oxobutyrate [cytosol]

127. t_3MOP
   3MOP [boundary] <=> 3MOP [cytosol]

128. t_Neu5Ac
   Neu5Ac [boundary] <=> Neu5Ac [cytosol]

129. t_Glycerol-3-phosphate
   Glycerol-3-phosphate [boundary] <=> Glycerol-3-phosphate [cytosol]

130. t_H+
   H+ [boundary] <=> H+ [cytosol]

131. t_indol
   indol [boundary] <=> indol [cytosol]

132. t_Nicotinamide ribonucleotide
   Nicotinamide ribonucleotide [boundary] <=> Nicotinamide ribonucleotide [cytosol]

133. t_PAN
   PAN [boundary] <=> PAN [cytosol]

134. t_Pyridoxal phosphate
   Pyridoxal phosphate [boundary] <=> Pyridoxal phosphate [cytosol]

135. t_Zn2+
   Zn2+ [boundary] <=> Zn2+ [cytosol]

136. t_1,2-Diacyl-sn-glycerol dioctadecanoyl
   1,2-Diacyl-sn-glycerol dioctadecanoyl [boundary] <=> 1,2-Diacyl-sn-glycerol dioctadecanoyl [cytosol]

137. t_meso-2,6-Diaminopimelate
   meso-2,6-Diaminopimelate [boundary] <=> meso-2,6-Diaminopimelate [cytosol]

138. t_L-Serine
   L-Serine [boundary] <=> L-Serine [cytosol]

139. t_D-Fructose
   D-Fructose [boundary] <=> D-Fructose [cytosol]

140. t_D-Mannose
   D-Mannose [boundary] <=> D-Mannose [cytosol]

141. t_beta D-Galactose
   beta D-Galactose [boundary] <=> beta D-Galactose [cytosol]

142. t_Arabinan
   Arabinan [boundary] <=> Arabinan [cytosol]

143. t_Starch
   Starch [boundary] <=> Starch [cytosol]

144. t_octanoate
   octanoate [boundary] <=> octanoate [cytosol]

145. t_Melibiose
   Melibiose [boundary] <=> Melibiose [cytosol]

146. t_Amylose
   Amylose [boundary] <=> Amylose [cytosol]

147. t_Raffinose_Melitose
   Melitose [boundary] <=> Melitose [cytosol]

148. t_Isovaleric_acid
   Isovaleric acid [boundary] <=> Isovaleric acid [cytosol]

149. t_H2O2
   H2O2 [boundary] <=> H2O2 [cytosol]

150. t_Nitric_oxide
   NO [boundary] <=> NO [cytosol]

151. NADH dehydrogenase (ubiquinone-8 & 3 protons) (periplasm), EC 1.6.5.3
   NADH [cytosol] + 4 H+ [cytosol] + Ubiquinone-8 [cytosol] => NAD [cytosol] + Ubiquinol-8 [cytosol] + 3 H+ [extracellularC]

152. NADH:ubiquinone oxidoreductase, EC 1.6.5.3, 1.6.99.3
   QH2 [cytosol] => Q [cytosol] + 2 H+ [extracellularC]

153. NADH dehydrogenase (ubiquinone-8 & 4 protons), EC 1.6.5.3
   NADH [cytosol] + 5 H+ [cytosol] + Ubiquinone-8 [cytosol] => NAD [cytosol] + Ubiquinol-8 [cytosol] + 4 H+ [extracellularC]

154. NADH dehydrogenase (methylmenaquinone-7 & 4 protons), EC 1.6.5.3
   NADH [cytosol] + 5 H+ [cytosol] + methylmenaquinone 7 [cytosol] => NAD [cytosol] + methymenaquinol 7 [cytosol] + 4 H+ [extracellularC]

155. NADH dehydrogenase (ubiquinone-8 & 3.5 protons), EC 1.6.5.3
   NADH [cytosol] + 4.5 H+ [cytosol] + Ubiquinone-8 [cytosol] => NAD [cytosol] + Ubiquinol-8 [cytosol] + 3.5 H+ [extracellularC]

156. t_Sulfite
   Sulfite [boundary] <=> Sulfite [cytosol]

Subsystem: Transport